Pentose phosphate pathway in Haemophilus pittmaniae HK 85
Subsystem of AGORA2 Haemophilus pittmaniae HK 85, a genome-scale metabolic model of Haemophilus pittmaniae HK 85, version 2.01. It holds 16 reactions and 10 genes.
Reactions are grouped by the subsystem they have in other AGORA2 strains.

1. 5-dehydro-D-gluconate reductase (5DGLCNR), EC 1.1.1.69
   5-Dehydro-D-gluconate + H+ + NADPH ⇌ D-gluconate + NADP+  (cytoplasm)
   Genes: HMPREF9952_RS07570

2. gluconokinase (GNK), EC 2.7.1.12
   ATP + D-gluconate → 6-Phospho-D-gluconate + ADP + H+  (cytoplasm)
   Genes: HMPREF9952_RS07580

3. Phosphogluconate Dehydrogenase (GND), EC 1.1.1.351, 1.1.1.44
   6-Phospho-D-gluconate + NADP+ → CO2 + NADPH + D-ribulose 5-phosphate(2-)  (cytoplasm)
   Genes: HMPREF9952_RS04920

4. Ribulose 5-Phosphate 3-Epimerase (RPE), EC 5.1.3.1
   D-ribulose 5-phosphate(2-) ⇌ D-xylulose 5-phosphate(2-)  (cytoplasm)
   Genes: HMPREF9952_RS04895

5. Transketolase (TKT2), EC 2.2.1.1
   D-Erythrose 4-phosphate + D-xylulose 5-phosphate(2-) ⇌ D-Fructose 6-phosphate + Glyceraldehyde 3-phosphate  (cytoplasm)

6. Transaldolase (TALA), EC 2.2.1.2
   Glyceraldehyde 3-phosphate + Sedoheptulose 7-phosphate ⇌ D-Erythrose 4-phosphate + D-Fructose 6-phosphate  (cytoplasm)
   Genes: HMPREF9952_RS04795

7. 2-Deoxy-D-ribose-5-phosphate acetaldehyde-lyase (DRPAr), EC 4.1.2.4
   2-deoxy-D-ribose 5-phosphate(2-) ⇌ Acetaldehyde + Glyceraldehyde 3-phosphate  (cytoplasm)
   Genes: HMPREF9952_RS05905

8. Ribose-5-Phosphate Isomerase (RPI), EC 5.3.1.6
   alpha-D-Ribose 5-phosphate ⇌ D-ribulose 5-phosphate(2-)  (cytoplasm)

9. phosphogluconate dehydrogenase, NAD-dependent (GND2)
   6-Phospho-D-gluconate + NAD+ → CO2 + NADH + D-ribulose 5-phosphate(2-)  (cytoplasm)
   Genes: HMPREF9952_RS04920

10. beta-D-Glucose-6-phosphateNADP+ 1-oxoreductase (G6PBDH), EC 1.1.1.49
   beta-D-glucose 6-phosphate + NADP+ ⇌ 6-phospho-D-glucono-1,5-lactone + H+ + NADPH  (cytoplasm)
   Genes: HMPREF9952_RS04965

11. Glucose 6-Phosphate Dehydrogenase (G6PDH2r), EC 1.1.1.363, 1.1.1.49
   D-Glucose 6-phosphate + NADP+ ⇌ 6-phospho-D-glucono-1,5-lactone + H+ + NADPH  (cytoplasm)
   Genes: HMPREF9952_RS04965

12. 6-Phosphogluconolactonase (PGL), EC 3.1.1.31
   6-phospho-D-glucono-1,5-lactone + H2O → 6-Phospho-D-gluconate + H+  (cytoplasm)
   Genes: HMPREF9952_RS04960

13. L-idonate 5-dehydrogenase (IDOND), EC 1.1.1.264
   5-Dehydro-D-gluconate + H+ + NADH ⇌ L-Idonate + NAD+  (cytoplasm)
   Genes: HMPREF9952_RS07575

14. L-indonate 5-dehydrogenase (NADP) (IDOND2), EC 1.1.1.264
   5-Dehydro-D-gluconate + H+ + NADPH → L-Idonate + NADP+  (cytoplasm)
   Genes: HMPREF9952_RS07575

15. ATPSedoheptulose 7-phosphate 1-phosphotransferase (PFK_3), EC 2.7.1.11
   ATP + Sedoheptulose 7-phosphate → ADP + H+ + Sedoheptulose 1,7-bisphosphate  (cytoplasm)
   Genes: HMPREF9952_RS08945

16. Phosphoribosylpyrophosphate Synthetase (PRPPS), EC 2.7.6.1
   ATP + alpha-D-Ribose 5-phosphate ⇌ AMP + H+ + 5-Phospho-alpha-D-ribose 1-diphosphate  (cytoplasm)

Genes: HMPREF9952_RS07570, HMPREF9952_RS05905, HMPREF9952_RS04965, HMPREF9952_RS04920, HMPREF9952_RS07580, HMPREF9952_RS07575, HMPREF9952_RS08945, HMPREF9952_RS04960, HMPREF9952_RS04895, HMPREF9952_RS04795